Methane metabolism - Halarchaeum sp. CBA1220
KEGG pathway halr00680
Organism: Halarchaeum sp. CBA1220 (Prokaryotes > Archaea > Methanobacteriota > Halarchaeum)
Derived from the reference map by orthology, which does not show that the pathway is active here.
Class: Metabolism > Energy metabolism

## F420 biosynthesis, archaea (module M00378, complete in this genome)
(1) 5-Amino-6-(1-D-ribitylamino)uracil => 5-Amino-5-(4-hydroxybenzyl)-6-(D-ribitylimino)-5,6-dihydrouracil. 5-Amino-6-(1-D-ribitylamino)uracil + L-Tyrosine + S-Adenosyl-L-methionine <=> 5-Amino-5-(4-hydroxybenzyl)-6-(D-ribitylimino)-5,6-dihydrouracil + Iminoglycine + L-Methionine + 5'-Deoxyadenosine (R12161, EC 2.5.1.147). Catalysed by 5-amino-6-(D-ribitylamino)uracil---L-tyrosine 4-hydroxyphenyl transferase: cofH (EFA46_002145).
(2) 5-Amino-5-(4-hydroxybenzyl)-6-(D-ribitylimino)-5,6-dihydrouracil => 7,8-Didemethyl-8-hydroxy-5-deazariboflavin. 5-Amino-5-(4-hydroxybenzyl)-6-(D-ribitylimino)-5,6-dihydrouracil + S-Adenosyl-L-methionine <=> 7,8-Didemethyl-8-hydroxy-5-deazariboflavin + Ammonia + L-Methionine + 5'-Deoxyadenosine (R12162, EC 4.3.1.32). Catalysed by 7,8-didemethyl-8-hydroxy-5-deazariboflavin synthase: cofG (EFA46_002120).
(3) New starting compound: (2S)-2-Phospholactate => (2S)-Lactyl-2-diphospho-5'-guanosine. (2S)-2-Phospholactate + GTP <=> (2S)-Lactyl-2-diphospho-5'-guanosine + Diphosphate (R09397, EC 2.7.7.68). Catalysed by 2-phospho-L-lactate/phosphoenolpyruvate guanylyltransferase: cofC (EFA46_002105).
(4) (2S)-Lactyl-2-diphospho-5'-guanosine + 7,8-Didemethyl-8-hydroxy-5-deazariboflavin => Coenzyme F420-0. 7,8-Didemethyl-8-hydroxy-5-deazariboflavin + (2S)-Lactyl-2-diphospho-5'-guanosine <=> Coenzyme F420-0 + GMP (R09398, EC 2.7.8.28). Catalysed by LPPG:FO 2-phospho-L-lactate transferase: EFA46_000610.
(5) Coenzyme F420-0 => Coenzyme F420-1. Coenzyme F420-0 + GTP + L-Glutamate <=> Coenzyme F420-1 + GDP + Orthophosphate (R09399, EC 6.3.2.31). Catalysed by coenzyme F420-0:L-glutamate ligase / coenzyme F420-1:gamma-L-glutamate ligase: EFA46_004745.
(6) Coenzyme F420-1 => Coenzyme F420. Coenzyme F420-1 + GTP + L-Glutamate <=> Coenzyme F420 + GDP + Orthophosphate (R09400, EC 6.3.2.34). Catalysed by coenzyme F420-0:L-glutamate ligase / coenzyme F420-1:gamma-L-glutamate ligase: EFA46_004745.

## Formaldehyde assimilation, serine pathway (module M00346, partly present)
(1) Glycine => L-Serine. 5,10-Methylenetetrahydrofolate + Glycine + H2O <=> Tetrahydrofolate + L-Serine (R00945, EC 2.1.2.1). Catalysed by glycine hydroxymethyltransferase: EFA46_000320, EFA46_013990.
(2) L-Serine => Hydroxypyruvate. Reaction R00588. No gene is listed for this step.
(3) Hydroxypyruvate => D-Glycerate. Reaction R01388. No gene is listed for this step.
(4) D-Glycerate => 2-Phospho-D-glycerate. D-Glycerate + ATP <=> 2-Phospho-D-glycerate + ADP (R08572, EC 2.7.1.165). Catalysed by glycerate 2-kinase: EFA46_006350.
(5) 2-Phospho-D-glycerate <=> Phosphoenolpyruvate. 2-Phospho-D-glycerate <=> Phosphoenolpyruvate + H2O (R00658, EC 4.2.1.11). Catalysed by enolase 1/2/3: eno (EFA46_008440).
(6) Phosphoenolpyruvate => Oxaloacetate. Orthophosphate + Oxaloacetate <=> H2O + Phosphoenolpyruvate + CO2 (R00345, EC 4.1.1.31). Catalysed by phosphoenolpyruvate carboxylase: ppc (EFA46_007055).
(7) Oxaloacetate => (S)-Malate. (S)-Malate + NAD+ <=> Oxaloacetate + NADH + H+ (R00342, EC 1.1.1.37). Catalysed by malate dehydrogenase: EFA46_004060.
(8) (S)-Malate => L-Malyl-CoA. Reaction R01256. No gene is listed for this step.
(9) L-Malyl-CoA => Glyoxylate. Reaction R00473. No gene is listed for this step.
(10) Glyoxylate => Glycine. Reaction R00588. No gene is listed for this step.

## Serine biosynthesis, glycerate-3P => serine (module M00020, partly present)
(1) 3-Phospho-D-glycerate => 3-Phosphonooxypyruvate. 3-Phospho-D-glycerate + NAD+ <=> 3-Phosphonooxypyruvate + NADH + H+ (R01513, EC 1.1.1.95). Catalysed by D-3-phosphoglycerate dehydrogenase / 2-oxoglutarate reductase: EFA46_004260, EFA46_008320, EFA46_013765.
(2) 3-Phosphonooxypyruvate => O-Phospho-L-serine. Reaction R04173. No gene is listed for this step.
(3) O-Phospho-L-serine => L-Serine. O-Phospho-L-serine + H2O <=> L-Serine + Orthophosphate (R00582, EC 3.1.3.3). Catalysed by phosphoserine phosphatase: serB (EFA46_004265).

## Formaldehyde assimilation, xylulose monophosphate pathway (module M00344, partly present)
(1) Formaldehyde => Glycerone. Reaction R01440. No gene is listed for this step.
(2) Glycerone => Glycerone phosphate. Reaction R01011. No gene is listed for this step.
(3) Glycerone phosphate <=> D-Fructose 1,6-bisphosphate. D-Fructose 1,6-bisphosphate <=> Glycerone phosphate + D-Glyceraldehyde 3-phosphate (R01068, EC 4.1.2.13). Catalysed by fructose-bisphosphate aldolase, class II: EFA46_011880; fructose-bisphosphate aldolase, class I: EFA46_011850; fructose-bisphosphate aldolase / 2-amino-3,7-dideoxy-D-threo-hept-6-ulosonate synthase: EFA46_006155.
(4) D-Fructose 1,6-bisphosphate => D-Fructose 6-phosphate. D-Fructose 1,6-bisphosphate + H2O <=> D-Fructose 6-phosphate + Orthophosphate (R00762, EC 3.1.3.11). Catalysed by fructose-1,6-bisphosphatase I: EFA46_008030.

## Further reactions
- 5-Formyl-5,6,7,8-tetrahydromethanopterin <=> 5,10-Methenyltetrahydromethanopterin. 5,10-Methenyltetrahydromethanopterin + H2O <=> 5-Formyl-5,6,7,8-tetrahydromethanopterin + H+ (R03464, EC 3.5.4.27). Catalysed by methenyltetrahydromethanopterin cyclohydrolase: EFA46_001470.
- 5,10-Methylenetetrahydromethanopterin => 5-Methyl-5,6,7,8-tetrahydromethanopterin. 5,10-Methylenetetrahydromethanopterin + Reduced coenzyme F420 <=> 5-Methyl-5,6,7,8-tetrahydromethanopterin + Coenzyme F420 (R04464, EC 1.5.98.2). Catalysed by 5,10-methylenetetrahydromethanopterin reductase: EFA46_004740.
- Acetate <=> Acetyl-CoA. ATP + Acetate + CoA <=> AMP + Diphosphate + Acetyl-CoA (R00235, EC 6.2.1.1). Catalysed by acetyl-CoA synthetase: acs (EFA46_006925).
- L-Tyrosine => Tyramine. L-Tyrosine <=> Tyramine + CO2 (R00736, EC 4.1.1.25). Catalysed by tyrosine decarboxylase / aspartate 1-decarboxylase: mfnA (EFA46_006260).
- (2R)-3-Sulfolactate => 3-Sulfopyruvate. (2R)-3-Sulfolactate + NAD+ <=> 3-Sulfopyruvate + NADH + H+ (R07136, EC 1.1.1.37). Catalysed by malate dehydrogenase: EFA46_004060.
- L-Serine => 5,10-Methylenetetrahydromethanopterin. L-Serine + 5,6,7,8-Tetrahydromethanopterin <=> 5,10-Methylenetetrahydromethanopterin + Glycine + H2O (R09099, EC 2.1.2.1). Catalysed by glycine hydroxymethyltransferase: EFA46_000320, EFA46_013990.
- 2-Phospho-D-glycerate <=> 3-Phospho-D-glycerate (R01518, EC 5.4.2.12). Catalysed by 2,3-bisphosphoglycerate-independent phosphoglycerate mutase: EFA46_001965.
- Phosphoenolpyruvate => Enolpyruvoyl-2-diphospho-5'-guanosine. Phosphoenolpyruvate + GTP <=> Enolpyruvoyl-2-diphospho-5'-guanosine + Diphosphate (R12646, EC 2.7.7.105). Catalysed by 2-phospho-L-lactate/phosphoenolpyruvate guanylyltransferase: cofC.
- Enolpyruvoyl-2-diphospho-5'-guanosine + 7,8-Didemethyl-8-hydroxy-5-deazariboflavin => Dehydro coenzyme F420-0. Enolpyruvoyl-2-diphospho-5'-guanosine + 7,8-Didemethyl-8-hydroxy-5-deazariboflavin <=> GMP + Dehydro coenzyme F420-0 (R12648, EC 2.7.8.28). Catalysed by LPPG:FO 2-phospho-L-lactate transferase: EFA46_000610.
- Acetyl-CoA => Pyruvate. 2 Reduced ferredoxin + Acetyl-CoA + CO2 + 2 H+ <=> 2 Oxidized ferredoxin + Pyruvate + CoA (R01196, EC 1.2.7.1). Catalysed by pyruvate ferredoxin oxidoreductase alpha subunit: EFA46_008520; pyruvate ferredoxin oxidoreductase beta subunit: EFA46_008525.
- Pyruvate => Phosphoenolpyruvate. ATP + Pyruvate + H2O <=> AMP + Phosphoenolpyruvate + Orthophosphate (R00199, EC 2.7.9.2). Catalysed by pyruvate, water dikinase: ppsA (EFA46_006250).
- Coenzyme F420 => Reduced coenzyme F420. Coenzyme F420 + Hydrogen <=> Reduced coenzyme F420 (R03025, EC 1.12.98.1). Catalysed by coenzyme F420 hydrogenase subunit beta: EFA46_002130.
- Formaldehyde => Formate. Formaldehyde + NAD+ + H2O <=> Formate + NADH + H+ (R00604, EC 1.2.1.46). Catalysed by glutathione-independent formaldehyde dehydrogenase: EFA46_011275.

## Modules complete in this genome
- F420 biosynthesis, archaea (M00378)
